Organism: Bison bison bison. Proteins placed by automatic annotation (unreviewed entries).

Sub-pathway: S-adenosylmethioninamine from S-adenosyl-L-methionine
Step 1 of 1: adenosylmethionine decarboxylase (EC 4.1.1.50). Genes: LOC104983653 (A0A6P3GIS3), AMD1 (A0A6P3IS72)
  S-adenosyl-L-methionine + H(+) = S-adenosyl 3-(methylsulfanyl)propylamine + CO2 [RHEA:15981]

Pathway: S-adenosylmethioninamine biosynthesis (amine and polyamine biosynthesis) in Bison bison bison.
